Tricarboxylic acid cycle in Kingella denitrificans ATCC 33394

Class: Carbohydrate metabolism. Proteins placed by automatic annotation (unreviewed entries).

Sub-pathway: fumarate from succinate (eukaryal route)
Step 1 of 1: succinate dehydrogenase (EC 1.3.5.1). Genes: sdhA (HMPREF9098_0538, F0EXF4)
  a quinone + succinate = fumarate + a quinol [RHEA:40523]

Sub-pathway: isocitrate from oxaloacetate
Step 1 of 2: citrate synthase (unknown stereospecificity) (EC 2.3.3.16); citrate (Si)-synthase (EC 2.3.3.1). Genes: gltA (HMPREF9098_0541, F0EXF7)
  oxaloacetate + acetyl-CoA + H2O = citrate + CoA + H(+) [RHEA:16845]
Step 2 of 2: aconitate hydratase (EC 4.2.1.3); 2-methylisocitrate dehydratase (EC 4.2.1.99). Genes: acnB (HMPREF9098_1069, F0EYY5)
  citrate = D-threo-isocitrate [RHEA:10336]
  (2S,3R)-3-hydroxybutane-1,2,3-tricarboxylate = 2-methyl-cis-aconitate + H2O [RHEA:17941]

Not placed at a step:
Other members. Genes: sdhD (HMPREF9098_0537, F0EXF3)
